Phosphatidylethanolamine biosynthesis in Klenkia soli

Class: Phospholipid metabolism. Proteins placed by automatic annotation (unreviewed entries).

Sub-pathway: phosphatidylethanolamine from CDP-diacylglycerol
Step 2 of 2: phosphatidylserine decarboxylase (EC 4.1.1.65). Genes: psd (SAMN05660199_01482, A0A1H0HJT5)
  a 1,2-diacyl-sn-glycero-3-phospho-L-serine + H(+) = a 1,2-diacyl-sn-glycero-3-phosphoethanolamine + CO2 [RHEA:20828]
